Lysine degradation - Rhodopseudomonas palustris BisB18
KEGG pathway rpc00310
Organism: Rhodopseudomonas palustris BisB18 (Prokaryotes > Bacteria > Alphaproteobacteria > Rhodopseudomonas)
Projected from a reference pathway through KEGG orthologs, so not all of it need apply to this organism.
Class: Metabolism > Amino acid metabolism

Reactions
- 5-Aminopentanoate <=> 5-Oxopentanoate. 5-Aminopentanoate + 2-Oxoglutarate <=> 5-Oxopentanoate + L-Glutamate (R02274, EC 2.6.1.48). Catalysed by 4-aminobutyrate aminotransferase / (S)-3-amino-2-methylpropionate transaminase / 5-aminovalerate transaminase: RPC_3494.
- 5-Oxopentanoate <=> Glutarate. 5-Oxopentanoate + NAD+ + H2O <=> Glutarate + NADH + H+ (R02401, EC 1.2.1.20). Catalysed by succinate-semialdehyde dehydrogenase / glutarate-semialdehyde dehydrogenase: RPC_0104, RPC_0454, RPC_3493.
- Glutaryl-CoA => Crotonoyl-CoA. Glutaryl-CoA + Electron-transferring flavoprotein <=> Crotonoyl-CoA + Reduced electron-transferring flavoprotein + CO2 (R02488, EC 1.3.8.6). Catalysed by glutaryl-CoA dehydrogenase: RPC_1037, RPC_4297.
- Crotonoyl-CoA => (S)-3-Hydroxybutanoyl-CoA. (S)-3-Hydroxybutanoyl-CoA <=> Crotonoyl-CoA + H2O (R03026, EC 4.2.1.17). Catalysed by enoyl-CoA hydratase: RPC_1738; 3-hydroxyacyl-CoA dehydrogenase / enoyl-CoA hydratase / 3-hydroxybutyryl-CoA epimerase: RPC_0735.
- (S)-3-Hydroxybutanoyl-CoA <=> Acetoacetyl-CoA. (S)-3-Hydroxybutanoyl-CoA + NAD+ <=> Acetoacetyl-CoA + NADH + H+ (R01975, EC 1.1.1.35). Catalysed by 3-hydroxyacyl-CoA dehydrogenase / enoyl-CoA hydratase / 3-hydroxybutyryl-CoA epimerase: RPC_0735.
- Acetoacetyl-CoA => Acetyl-CoA. 2 Acetyl-CoA <=> CoA + Acetoacetyl-CoA (R00238, EC 2.3.1.16, 2.3.1.9). Catalysed by acetyl-CoA C-acetyltransferase: RPC_0504, RPC_0636, RPC_0641, RPC_0736, RPC_0832, RPC_1050, RPC_2005, RPC_2228, RPC_3100.
- D-Lysine <=> 6-Amino-2-oxohexanoate (R13034). Catalysed by D-lysine oxidase: RPC_1652.
- (R)-2-Hydroxyglutarate <=> 2-Oxoglutarate (R13036, EC 1.1.-.-). Catalysed by (R)-2-hydroxyglutarate dehydrogenase: RPC_2718.
- [Dihydrolipoyllysine-residue succinyltransferase] S-glutaryldihydrolipoyllysine => Glutaryl-CoA. Glutaryl-CoA + Enzyme N6-(dihydrolipoyl)lysine <=> CoA + [Dihydrolipoyllysine-residue succinyltransferase] S-glutaryldihydrolipoyllysine (R02571, EC 2.3.1.61). Catalysed by 2-oxoglutarate dehydrogenase E2 component (dihydrolipoamide succinyltransferase): RPC_0190.
- Enzyme N6-(dihydrolipoyl)lysine => Enzyme N6-(lipoyl)lysine. Enzyme N6-(dihydrolipoyl)lysine + NAD+ <=> Enzyme N6-(lipoyl)lysine + NADH + H+ (R07618, EC 1.8.1.4). Catalysed by dihydrolipoyl dehydrogenase: RPC_0183, RPC_2493.
- L-Lysine <=> (3S)-3,6-Diaminohexanoate (R00461, EC 5.4.3.2). Catalysed by lysine 2,3-aminomutase: RPC_2807.
- (S)-5-Amino-3-oxohexanoic acid => Acetoacetate + L-3-Aminobutyryl-CoA. (S)-5-Amino-3-oxohexanoic acid + Acetyl-CoA <=> L-3-Aminobutyryl-CoA + Acetoacetate (R10564, EC 2.3.1.247). Catalysed by 3-keto-5-aminohexanoate cleavage enzyme: RPC_0635.
- Acetoacetate + Butanoyl-CoA => Acetoacetyl-CoA. Butanoyl-CoA + Acetoacetate <=> Butanoic acid + Acetoacetyl-CoA (R01365, EC 2.8.3.9). Catalysed by acetate CoA/acetoacetate CoA-transferase alpha subunit: RPC_0637, RPC_0829, RPC_2003; acetate CoA/acetoacetate CoA-transferase beta subunit: RPC_0830, RPC_2004.
- D-Lysine <=> 6-Amino-2-oxohexanoate. D-Lysine + 2-Oxo acid <=> 6-Amino-2-oxohexanoate + D-Amino acid (R02851, EC 2.6.1.21). Catalysed by D-alanine transaminase: RPC_2581.
- 4-Trimethylammoniobutanal => 4-Trimethylammoniobutanoate. 4-Trimethylammoniobutanal + NAD+ + H2O <=> 4-Trimethylammoniobutanoate + NADH + H+ (R03283, EC 1.2.1.3). Catalysed by aldehyde dehydrogenase (NAD+): RPC_3193.

Compounds on the reference map, across all species
Acetyl-CoA; 2-Oxoglutarate; Glycine; Succinate; L-Lysine; Thiamin diphosphate; Butanoyl-CoA; Acetoacetate; 2-Oxoadipate; Acetoacetyl-CoA; L-Pipecolate; 5-Aminopentanoate; N6-(L-1,3-Dicarboxypropyl)-L-lysine; (S)-2,3,4,5-Tetrahydropyridine-2-carboxylate; Carnitine; Glutarate; Glutaryl-CoA; D-Lysine; Crotonoyl-CoA; L-2-Aminoadipate; 5-Aminopentanamide; (R)-2-Hydroxyglutarate; (3S)-3,6-Diaminohexanoate; (S)-3-Hydroxybutanoyl-CoA; 4-Trimethylammoniobutanal; 4-Trimethylammoniobutanoate; (3S,5S)-3,5-Diaminohexanoate; Procollagen 5-hydroxy-L-lysine; (3S)-3-Hydroxy-N6,N6,N6-trimethyl-L-lysine; Cadaverine; Protein lysine; N6-Acetyl-L-lysine; 5-Acetamidopentanoate; (S)-2-Hydroxyglutarate; 6-Amino-2-oxohexanoate; 5-Oxopentanoate; 5-Phosphooxy-L-lysine; (S)-5-Amino-3-oxohexanoic acid; N6,N6,N6-Trimethyl-L-lysine; D-Lysopine; L-2-Aminoadipate 6-semialdehyde; Delta1-Piperideine-2-carboxylate; 5-(D-Galactosyloxy)-L-lysine-procollagen; (2R,5S)-2,5-Diaminohexanoate; L-3-Aminobutyryl-CoA; Protein N6-methyl-L-lysine; Protein N6,N6-dimethyl-L-lysine; Protein N6,N6,N6-trimethyl-L-lysine; 6-Acetamido-2-oxohexanoate; 2-Amino-5-oxohexanoate; [Dihydrolipoyllysine-residue succinyltransferase] S-glutaryldihydrolipoyllysine; 5-Aminopentanal; Enzyme N6-(lipoyl)lysine; Enzyme N6-(dihydrolipoyl)lysine; L-Hydroxylysine; 4-Carboxy-1-hydroxybutyryl-ThPP

Related pathways
- Citrate cycle (TCA cycle); Lysine biosynthesis; Biotin metabolism
